L-leucine biosynthesis in Reinekea marinisedimentorum

Class: Amino-acid biosynthesis. Proteins placed by automatic annotation (unreviewed entries).

Sub-pathway: L-leucine from 3-methyl-2-oxobutanoate
Step 1 of 4: 2-isopropylmalate synthase (EC 2.3.3.13). Genes: leuA (BCF53_101225, A0A4R3IFW3)
  3-methyl-2-oxobutanoate + acetyl-CoA + H2O = (2S)-2-isopropylmalate + CoA + H(+) [RHEA:21524]
Step 2 of 4: 3-isopropylmalate dehydratase (EC 4.2.1.33). Genes: leuD (BCF53_106169, A0A4R3I5X9), leuC (BCF53_106168, A0A4R3I5Y9)
  (2R,3S)-3-isopropylmalate = (2S)-2-isopropylmalate [RHEA:32287]
Step 3 of 4: 3-isopropylmalate dehydrogenase (EC 1.1.1.85). Genes: leuB (BCF53_106170, A0A4R3I6A1)
  (2R,3S)-3-isopropylmalate + NAD(+) = 4-methyl-2-oxopentanoate + CO2 + NADH [RHEA:32271]
Step 4 of 4: branched-chain-amino-acid transaminase (EC 2.6.1.42). Genes: BCF53_11614 (A0A4R3HY11)
  L-isoleucine + 2-oxoglutarate = (S)-3-methyl-2-oxopentanoate + L-glutamate [RHEA:24801]
  L-valine + 2-oxoglutarate = 3-methyl-2-oxobutanoate + L-glutamate [RHEA:24813]
  L-leucine + 2-oxoglutarate = 4-methyl-2-oxopentanoate + L-glutamate [RHEA:18321]
